A KEGG organism pathway
Organism: Bombyx mandarina (wild silkworm) (Eukaryotes > Animals > Insects > Lepidoptera)
Genes are placed on KEGG's reference pathway by orthology. The organism may not use every step.

Reaction sequence 1:
1. [Protein]-L-serine => (Xyl)1 (Ser)1. UDP-D-xylose + [Protein]-L-serine <=> UDP + G00154 (R05925, EC 2.4.2.26). Catalysed by protein xylosyltransferase: oxt (114242724).
2. (Xyl)1 (Ser)1 => (Gal)1 (Xyl)1 (Ser)1. UDP-D-galactose + G00154 <=> UDP + G00155 (R05926, EC 2.4.1.133). Catalysed by xylosylprotein 4-beta-galactosyltransferase: beta4GalT7 (114241485), 114241539.
3. (Gal)1 (Xyl)1 (Ser)1 => (Gal)2 (Xyl)1 (Ser)1. UDP-D-galactose + G00155 <=> UDP + G00156 (R05927, EC 2.4.1.134). Catalysed by galactosylxylosylprotein 3-beta-galactosyltransferase: beta3GalTII (114247960).
4. (Gal)2 (Xyl)1 (Ser)1 => (Gal)2 (GlcA)1 (Xyl)1 (Ser)1. UDP-D-glucuronate + G00156 <=> UDP + G00157 (R05928, EC 2.4.1.135). Catalysed by galactosylgalactosylxylosylprotein 3-beta-glucuronosyltransferase 3: GlcAT-I (114240951).

Reaction sequence 2 (genes listed for only part of it):
1. (Gal)2 (GlcA)1 (Xyl)1 (Ser)1 => (Gal)2 (GalNAc)1 (GlcA)1 (Xyl)1 (Ser)1. Reaction R05929. No gene is listed for this step.
2. (Gal)2 (GalNAc)1 (GlcA)1 (Xyl)1 (Ser)1 => (Gal)2 (GalNAc)1 (GlcA)2 (Xyl)1 (Ser)1. UDP-D-glucuronate + G00158 <=> UDP + G00159 (R05931, EC 2.4.1.226). Catalysed by chondroitin polymerizing factor: Chpf (114242503); chondroitin sulfate synthase: Chsy (114240340).
3. (Gal)2 (GalNAc)1 (GlcA)2 (Xyl)1 (Ser)1 => (Gal)2 (GalNAc)2 (GlcA)2 (Xyl)1 (Ser)1. UDP-N-acetyl-D-galactosamine + G00159 <=> UDP + G00160 (R05932, EC 2.4.1.175). Catalysed by chondroitin polymerizing factor: Chpf; chondroitin sulfate synthase: Chsy.

Other genes on the map:
* LOC114246040 (114246040): carbohydrate sulfotransferase 11 [K01017; EC 2.8.2.5]

This pathway is Glycosaminoglycan biosynthesis - chondroitin sulfate / dermatan sulfate - Bombyx mandarina (wild silkworm).
KEGG pathway bman00532
Class: Metabolism > Glycan biosynthesis and metabolism

Modules complete in this genome:
* Glycosaminoglycan biosynthesis, linkage tetrasaccharide (M00057)
